Organism: Malus domestica

Inferred computationally, by protein orthology, from the curated rice pathway; names of forms and residue numbers follow that pathway's proteins.

Steps in order:

Step 1. S-methyl-L-methionine+L-homocysteine->L-methionine
LHCYS + SMM => L-Met
Location: cytosol
Catalyst: homocysteine S-methyltransferase, S-adenosylmethionine-homocysteine S-methyltransferase activity (EC 2.1.1.10)
Where:
  LHCYS = L-homocysteine
  SMM = S-methyl-L-methionine zwitterion
  L-Met = L-methionine zwitterion
  homocysteine S-methyltransferase = any of HMT, Homologues of homocysteine S-methyltransferase protein (LOC_OS12G41390.1)
  Homologues of homocysteine S-methyltransferase protein (LOC_OS12G41390.1) = any of LOC103448967, LOC103432414
Follows, from another pathway: cystathionine beta-lyase
Next: step 2

Step 2. Methionine S-methyltransferase
L-Met + AdoMet => AdoHcy + SMM
Location: cytosol
Catalyst: Homologues of methionine S-methyltransferase (LOC_OS05G01470.1), methionine S-methyltransferase activity (EC 2.1.1.12)
Where:
  AdoMet = S-adenosyl-L-methionine zwitterion
  AdoHcy = S-adenosyl-L-homocysteine zwitterion
  Homologues of methionine S-methyltransferase (LOC_OS05G01470.1) = any of MD15G0376100, LOC103411068
Next: step 1

Members (5): HMT, LOC103411068, LOC103432414, LOC103448967, MD15G0376100

These steps make up the pathway: S-methylmethionine cycle
Plant Reactome R-MDO-1119349; GO: S-methylmethionine cycle (GO:0033528)

Part of: Amino acid metabolism